Organism: Cellulosimicrobium cellulans F16. Proteins placed by automatic annotation (unreviewed entries).

Other members. Genes: M768_19550 (A0A0M0F5C5), M768_19540 (A0A0M0F5V2)

Pathway: mycobactin biosynthesis (siderophore biosynthesis) in Cellulosimicrobium cellulans F16.
